MapMan bin: Cell cycle organisation > mitosis and meiosis > metaphase to anaphase transition > Anaphase-Promoting Complex/Cyclosome (APC/C)-dependent ubiquitination > APC/C E3 ubiquitin protein ligase complex > catalytic core subcomplex > scaffold component APC2
Species: Physcomitrium patens
Database: MapMan bin assignment (PLAZA 5.0)
Identifier: 13.3.3.1.1.3.1
Parent bin: Cell cycle organisation > mitosis and meiosis > metaphase to anaphase transition > Anaphase-Promoting Complex/Cyclosome (APC/C)-dependent ubiquitination > APC/C E3 ubiquitin protein ligase complex > catalytic core subcomplex

Genes assigned to this bin (1):
- LOC112288951 (anaphase-promoting complex subunit 2)
